Phosphatidylglycerol biosynthesis in Fusarium sporotrichioides

Class: Phospholipid metabolism. Proteins placed by automatic annotation (unreviewed entries).

Sub-pathway: phosphatidylglycerol from CDP-diacylglycerol
Step 1 of 2: CDP-diacylglycerol--glycerol-3-phosphate 1-phosphatidyltransferase (EC 2.7.8.5). Genes: FSPOR_4940 (A0A395S984)
  a CDP-1,2-diacyl-sn-glycerol + sn-glycerol 3-phosphate = a 1,2-diacyl-sn-glycero-3-phospho-(1'-sn-glycero-3'-phosphate) + CMP + H(+) [RHEA:12593]
